MapMan bin: Protein modification > phosphorylation > CAMK protein kinase superfamily > protein kinase (CRK)
Species: Triticum dicoccoides
Database: MapMan bin assignment (PLAZA 5.0)
Identifier: 18.4.5.5
Parent bin: Protein modification > phosphorylation > CAMK protein kinase superfamily

Genes assigned to this bin (8):
LOC119271536, TRIDC2AG021010, TRIDC7BG046240, LOC119328950, TRIDC2AG018270, LOC119336721, TRIDC2BG024910, LOC119362778
